Fatty acid synthesis in Streptomyces jeddahensis G25 2015
Subsystem of EMBL GEMs Streptomyces jeddahensis G25 2015, a genome-scale metabolic model of Streptomyces jeddahensis G25 2015. It holds 4 reactions and 2 genes.
The model file names no subsystems; reactions are grouped by the subsystem or pathway that their identifiers have in BiGG, VMH, KEGG or MetaCyc, so a group may be only a fragment of its pathway.

1. Fatty acid biosynthesis (n-C20:0) (FASC200ACP)
   3 H+ + Malonyl-[acyl-carrier protein] + 2 NADPH + Octadecanoyl-ACP (n-C18:0ACP) → Acyl carrier protein + CO2 + H2O + 2 NADP+ + Eicosanoyl-ACP (n-C20:0)  (cytosol)

2. B-ketoacyl synthetase (octadecanoate) (KAS13), EC 2.3.1.41
   Acetyl-CoA + 23 H+ + 8 Malonyl-CoA + 16 NADPH → 8 CO2 + 9 CoA + 7 H2O + 16 NADP+ + Octadecanoate (n-C18:0)  (cytosol)
   Genes: WP_067284386.1 and WP_067284764.1

3. B-ketoacyl synthetase (n-C18:1) (KAS17)
   Acetyl-CoA + 22 H+ + 8 Malonyl-CoA + 15 NADPH → 8 CO2 + 9 CoA + 7 H2O + 15 NADP+ + Octadecenoate (n-C18:1)  (cytosol)
   Genes: WP_067284386.1 and WP_067284764.1

4. B-ketoacyl synthetase (n-C16:1) (KAS7)
   Acetyl-CoA + 19 H+ + 7 Malonyl-CoA + 13 NADPH → 7 CO2 + 8 CoA + 6 H2O + Hexadecenoate (n-C16:1) + 13 NADP+  (cytosol)
   Genes: WP_067284386.1 and WP_067284764.1